Organism: Zea mays
Source: MapMan bin assignment (MapMan store resource 537)

Genes assigned to this bin (1):
- LOC100283470 (vacuolar ATP synthase subunit F)

MapMan bin: Solute transport > primary active transport > V-type ATPase complex > peripheral V1 subcomplex > subunit F
Identifier: 24.1.1.2.6
Parent bin: Solute transport > primary active transport > V-type ATPase complex > peripheral V1 subcomplex
